Benzoate degradation in Erythrobacter mangrovi
Subsystem of 2739433.3 (emmamglass/ProbioticsAndWomensHealth), a genome-scale metabolic model of Erythrobacter mangrovi. It holds 11 reactions and 23 genes.
The model file names no subsystems; reactions are grouped by the subsystem or pathway that their identifiers have in BiGG, VMH, KEGG or MetaCyc, so a group may be only a fragment of its pathway.
Gene identifiers with a prefix, such as emv:HQR01_14445, appear to be sequence matches in KEGG and can belong to other species.

1. 3-hydroxypimeloyl-CoA:NAD+ oxidoreductase, EC 1.1.1.259
   3-Hydroxypimelyl-CoA + NAD ⇌ 3-Ketopimelyl-CoA + NADH + H+  (cytosol)
   Genes: emv:HQR01_14445 or cbw:RR42_s3042

2. 4-Carboxymuconolactone carboxy-lyase, EC 4.1.1.44
   4-Carboxymuconolactone + H+ → CO2 + 3-oxoadipate-enol-lactone  (cytosol)
   Genes: vpe:Varpa_4092 or cfon:HZU75_15240 or emv:HQR01_04890 or mhor:MSHOH_0917 or mter:4434518_03525 or rbm:TEF_19220

3. 4-Carboxymethylbut-3-en-4-olide enol-lactonohydrolase, EC 3.1.1.24
   3-oxoadipate-enol-lactone + H2O ⇌ 3-Oxoadipate + H+  (cytosol)
   Genes: psuu:Psuf_056080 or rpj:N234_15830 or pbf:CFX0092_A0134 or otr:OTERR_26630 or meso:BSQ44_18800 or emv:HQR01_07085

4. rxn03864, EC 1.1.1.-
   2-Hydroxycyclohexane-1-carboxyl-CoA + NAD → 2-Oxocyclohexane-1-carbonyl-CoA + NADH + H+  (cytosol)
   Genes: phh:AFB00_08680 or sphd:HY78_26210

5. 2-Hydroxy-4-oxobutane-1,2,4-tricarboxylate 2,3-hydro-lyase, EC 4.2.1.83
   4-Carboxy-4-hydroxy-2-oxoadipate ⇌ 4-Oxalomesaconate + H2O  (cytosol)
   Genes: sle:sle_08640

6. 2,3-dihydroxybenzenesulfonate 2,3-dioxygenase, EC 1.13.11.2
   3-Sulfocatechol + H2O + O2 → 2-Hydroxymuconate + 2 H+ + Sulfite  (cytosol)
   Genes: svc:STVA_42970

7. 4-oxalocrotonate tautomerase, EC 5.3.2.-, 5.3.2.6
   2-Hydroxymuconate ⇌ 4-Oxalocrotonate  (cytosol)
   Genes: emv:HQR01_04225 or emv:HQR01_11730

8. 2,3-Dihydroxybenzoate carboxy-lyase, EC 4.1.1.46
   2,3-Dihydroxybenzoate + H+ → CO2 + Catechol  (cytosol)
   Genes: rpb:RPB_3105

9. Catechol:oxygen 2,3-oxidoreductase(decyclizing), EC 1.13.11.2
   O2 + Catechol → 2-Hydroxymuconic semialdehyde + H+  (cytosol)
   Genes: svc:STVA_42970

10. Protocatechuate:oxygen 3,4-oxidoreductase (decyclizing), EC 1.13.11.3
   O2 + Protocatechuate → 3-Carboxy-cis,cis-muconate + 2 H+  (cytosol)
   Genes: emv:HQR01_03560

11. (S)-3-Hydroxybutanoyl-CoA:NADP+ oxidoreductase, EC 1.1.1.157
   NADPH + H+ + Acetoacetyl-CoA ⇌ NADP + (S)-3-Hydroxybutyryl-CoA  (cytosol)
   Genes: emv:HQR01_06625

Genes: psuu:Psuf_056080, rpj:N234_15830, pbf:CFX0092_A0134, otr:OTERR_26630, meso:BSQ44_18800, emv:HQR01_07085, emv:HQR01_14445, cbw:RR42_s3042, vpe:Varpa_4092, cfon:HZU75_15240, emv:HQR01_04890, mhor:MSHOH_0917, mter:4434518_03525, rbm:TEF_19220, phh:AFB00_08680, sphd:HY78_26210, sle:sle_08640, svc:STVA_42970, rpb:RPB_3105, emv:HQR01_04225, emv:HQR01_11730, emv:HQR01_03560, emv:HQR01_06625